tRNA modification in Polaromonas JS666

Genome GCF_000013865.1 (Betaproteobacteria); 39 of 67 orthologous groups present.

- DusA, tRNA-dihydrouridine synthase (COG0042; EC 1.3.1.91): BPRO_RS05585 (WP_011482084.1, 356 aa), BPRO_RS10715 (WP_049764106.1, 314 aa), BPRO_RS17110 (WP_011484328.1, 344 aa)
- MiaA, tRNA A37 N6-isopentenylltransferase MiaA (COG0324; EC 2.5.1.75): BPRO_RS16050 (WP_011484121.1, 333 aa)
- MiaB, tRNA A37 methylthiotransferase MiaB (COG0621; EC 2.8.4.3): BPRO_RS05530 (WP_011482074.1, 447 aa), BPRO_RS13425 (WP_011483615.1, 469 aa)
- TsaB, tRNA A37 threonylcarbamoyladenosine modification protein TsaB (COG1214): BPRO_RS23120 (WP_011485491.1, 260 aa)
- TsaC, tRNA A37 threonylcarbamoyladenosine synthetase subunit TsaC/SUA5/YrdC (COG0009; EC 2.7.7.87): BPRO_RS04955 (WP_011481959.1, 215 aa), BPRO_RS23140 (WP_011485495.1, 331 aa)
- TsaD, tRNA A37 threonylcarbamoyltransferase TsaD (COG0533; EC 2.3.1.234): BPRO_RS16320 (WP_011484174.1, 347 aa)
- TsaE, tRNA A37 threonylcarbamoyladenosine biosynthesis protein TsaE (COG0802): BPRO_RS15980 (WP_041388877.1, 165 aa)
- TcdA, tRNA A37 threonylcarbamoyladenosine dehydratase (COG1179): BPRO_RS09870 (WP_011482917.1, 284 aa)
- TrmB, tRNA G46 N7-methylase TrmB (COG0220; EC 2.1.1.33): BPRO_RS14470 (WP_011483817.1, 246 aa), BPRO_RS16805 (WP_011484268.1, 201 aa)
- TrmD, tRNA G37 N-methylase TrmD (COG0336; EC 2.1.1.228): BPRO_RS08425 (WP_011482627.1, 259 aa)
- MnmA, tRNA U34 2-thiouridine synthase MnmA/TrmU, contains the PP-loop ATPase domain (COG0482; EC 2.8.1.13): BPRO_RS22805 (WP_041389029.1, 401 aa)
- MnmC, tRNA U34 5-methylaminomethyl-2-thiouridine-forming methyltransferase MnmC (COG4121; EC 2.1.1.61): BPRO_RS11650 (WP_011483264.1, 637 aa)
- MnmE, tRNA U34 5-carboxymethylaminomethyl modifying GTPase MnmE/TrmE (COG0486): BPRO_RS24535 (WP_011485765.1, 478 aa)
- MnmG, tRNA U34 5-carboxymethylaminomethyl modifying enzyme MnmG/GidA (COG0445): BPRO_RS00370 (WP_011481050.1, 673 aa)
- PcnB, tRNA nucleotidyltransferase/poly(A) polymerase (COG0617; EC 2.7.7.72): BPRO_RS17780 (WP_011484463.1, 550 aa), BPRO_RS19550 (WP_011484799.1, 462 aa)
- QueA, S-adenosylmethionine:tRNA-ribosyltransferase-isomerase (queuine synthetase) (COG0809; EC 2.4.99.17): BPRO_RS02310 (WP_011481438.1, 353 aa)
- QueC, 7-cyano-7-deazaguanine synthase (queuosine biosynthesis) (COG0603; EC 6.3.4.20): BPRO_RS03595 (WP_011481693.1, 235 aa), BPRO_RS09570 (WP_041388670.1, 253 aa), BPRO_RS09615 (WP_011482865.1, 466 aa)
- QueD, 6-pyruvoyl-tetrahydropterin synthase (COG0720; EC 4.1.2.50): BPRO_RS07450 (WP_011482442.1, 120 aa)
- QueE, 7-carboxy-7-deazaguanine synthase NrdG/QueE (COG0602; EC:4.3.99.3): BPRO_RS07445 (WP_011482441.1, 211 aa)
- QueFC, NADPH-dependent 7-cyano-7-deazaguanine reductase QueF, C-terminal domain (COG0780; EC 1.7.1.13): BPRO_RS18505 (WP_011484601.1, 275 aa)
- QueG, Epoxyqueuosine reductase QueG (queuosine biosynthesis) (COG1600; EC 1.17.99.6): BPRO_RS04600 (WP_198140983.1, 713 aa), BPRO_RS15975 (WP_157045943.1, 355 aa)
- SelU, tRNA 2-selenouridine synthase SelU, contains rhodanese domain (COG2603; EC 2.5.1.-): BPRO_RS15125 (WP_011483944.1, 352 aa), BPRO_RS27375 (WP_011486309.1, 353 aa)
- SpoU, tRNA G18 (ribose-2'-O)-methylase SpoU (COG0566; EC 2.1.1.34): BPRO_RS13315 (WP_011483594.1, 260 aa), BPRO_RS15110 (WP_041388857.1, 249 aa)
- TadA, tRNA(Arg) A34 adenosine deaminase TadA (COG0590; EC 3.5.4.33): BPRO_RS12155 (WP_011483364.1, 461 aa)
- RluF, tRNA(Tyr)-35 pseudouridylate synthase RluF (COG1187): BPRO_RS02975 (WP_041388283.1, 283 aa), BPRO_RS05575 (WP_011482082.1, 248 aa), BPRO_RS08955 (WP_011482734.1, 239 aa), BPRO_RS12975 (WP_011483527.1, 544 aa)
- Tgt, Queuine/archaeosine tRNA-ribosyltransferase (COG0343; EC 2.4.2.29): BPRO_RS02305 (WP_011481437.1, 398 aa)
- TilS, tRNA(Ile)-lysidine synthase TilS/MesJ or tRNA-C32 2-thiocytidine synthase TtcA (COG0037; EC 6.3.4.19;EC 2.8.1.-): BPRO_RS14250 (WP_049764127.1, 333 aa), BPRO_RS20425 (WP_011484972.1, 311 aa)
- Trm4, tRNA-C34 or C48 C5-methylase Trm4/Trm9 (COG0144; EC:2.1.1.229;EC 2.1.1.-): BPRO_RS19000 (WP_011484693.1, 417 aa), BPRO_RS22180 (WP_011485312.1, 445 aa)
- Trm7, tRNA-C32/G34 (ribose-2'-O)-methylase Trm7 (COG0293; EC 2.1.1.205): BPRO_RS14205 (WP_011483766.1, 247 aa)
- TrmA, tRNA/tmRNA/rRNA uracil-C5-methylase, TrmA/RlmC/RlmD family (COG2265; EC 2.1.1.35;EC 2.1.1.189;EC 2.1.1.190): BPRO_RS15250 (WP_011483968.1, 486 aa)
- TrmJ, tRNA-C32,U32 (ribose-2'-O)-methylase TrmJ or a related methyltransferase (COG0565; EC 2.1.1.200): BPRO_RS16460 (WP_011484201.1, 268 aa)
- CmoB, tRNA-U34 carboxymethyltransferase CmoB (COG0500; EC 2.5.1.-): BPRO_RS08800 (WP_011482702.1, 337 aa)
- CmoM, tRNA-U34 5-carboxymethoxyuridine methylase CmoM (COG2227; EC:2.1.1.-): BPRO_RS08945 (WP_011482732.1, 235 aa), BPRO_RS09520 (WP_011482846.1, 211 aa), BPRO_RS10965 (WP_011483129.1, 304 aa)
- TapT, tRNA-U47 aminocarboxypropyltransferase TapT (COG1187; EC:2.5.1.25): BPRO_RS02975 (WP_041388283.1, 283 aa), BPRO_RS05575 (WP_011482082.1, 248 aa), BPRO_RS08955 (WP_011482734.1, 239 aa), BPRO_RS12975 (WP_011483527.1, 544 aa)
- TrmL, tRNA(Leu) C34 or U34 (ribose-2'-O)-methylase TrmL, contains SPOUT domain (COG0219; EC 2.1.1.207): BPRO_RS06145 (WP_041388455.1, 164 aa)
- TrmR, tRNA 5-hydroxyU34 O-methylase TrmR/YrrM (COG4122; EC 2.1.1.-): BPRO_RS29835 (WP_049764301.1, 491 aa)
- Trm14, tRNA-G6 N2-methylase Trm14 (COG0116; EC 2.1.1.256): BPRO_RS22430 (WP_011485358.1, 468 aa)
- TruA, tRNA-U38,U39,U40 pseudouridine synthase TruA (COG0101; EC 5.4.99.12): BPRO_RS18035 (WP_011484513.1, 264 aa)
- TruB, tRNA-U55 pseudouridine synthase TruB (COG0130; EC 5.4.99.25): BPRO_RS12065 (WP_011483345.1, 337 aa)
Not found in this genome: MiaE (COG4445), Bud32 (COG3642), Pcc1 (COG2892), Trm11 (COG1041), CCA1 (COG1746), Cgi121 (COG1617), Gcd14 (COG2519), Pus10 (COG1258), SEN2 (COG1676), Tan1 (COG1818), Thg1 (COG4021), TiaS (COG1571), TmcA (COG1444), TmcAL (COG1323), Trl1 (COG5324), Trm5 (COG2520), TrmFO (COG1206), Dcm (COG0270), TrmK (COG2384), TrmN6 (COG4123), TrmO (COG1720), TrmY (COG1901), Trm1 (COG1867), Trm10 (COG2419), TruD (COG0585), Tyw1 (COG0731), Tyw3 (COG1590),  (COG2117)
